A KEGG organism pathway
Organism: Paenibacillus macerans (Prokaryotes > Bacteria > Bacilli > Paenibacillus)
Genes are placed on KEGG's reference pathway by orthology. The organism may not use every step.
Only part of this genome's gene assignments is listed here.

## Reaction sequence 1
1. Phosphatidate => CDP-diacylglycerol. CTP + Phosphatidate <=> Diphosphate + CDP-diacylglycerol (R01799, EC 2.7.7.41). Catalysed by phosphatidate cytidylyltransferase: LMZ02_03845.
2. CDP-diacylglycerol => Phosphatidylserine. CDP-diacylglycerol + L-Serine <=> CMP + Phosphatidylserine (R01800, EC 2.7.8.8). Catalysed by CDP-diacylglycerol---serine O-phosphatidyltransferase: pssA (LMZ02_01415).
3. Phosphatidylserine => Phosphatidylethanolamine. Phosphatidylserine <=> Phosphatidylethanolamine + CO2 (R02055, EC 4.1.1.65). Catalysed by phosphatidylserine decarboxylase: asd (LMZ02_29900).

## Further reactions
- 1,2-Diacyl-sn-glycerol => Phosphatidate. ATP + 1,2-Diacyl-sn-glycerol <=> ADP + Phosphatidate (R02240, EC 2.7.1.107). Catalysed by diacylglycerol kinase (ATP): LMZ02_11070.
- Glycerone phosphate => sn-Glycerol 1-phosphate. sn-Glycerol 1-phosphate + NAD+ <=> Glycerone phosphate + NADH + H+ (R05679, EC 1.1.1.261). Catalysed by glycerol-1-phosphate dehydrogenase [NAD(P)+]: LMZ02_27615.
- Glycerone phosphate => sn-Glycerol 1-phosphate. sn-Glycerol 1-phosphate + NADP+ <=> Glycerone phosphate + NADPH + H+ (R05680, EC 1.1.1.261). Catalysed by glycerol-1-phosphate dehydrogenase [NAD(P)+]: LMZ02_27615.
- sn-Glycerol 3-phosphate => 1-Acyl-sn-glycerol 3-phosphate. Acyl phosphate + sn-Glycerol 3-phosphate <=> 1-Acyl-sn-glycerol 3-phosphate + Orthophosphate (R12241, EC 2.3.1.275). Catalysed by acyl phosphate:glycerol-3-phosphate acyltransferase: plsY (LMZ02_24700).
- CDP-diacylglycerol => Phosphatidylglycerophosphate. CDP-diacylglycerol + sn-Glycerol 3-phosphate <=> CMP + Phosphatidylglycerophosphate (R01801, EC 2.7.8.5). Catalysed by CDP-diacylglycerol---glycerol-3-phosphate 3-phosphatidyltransferase: pgsA (LMZ02_23165).
- Phosphatidylglycerophosphate => Phosphatidylglycerol. Phosphatidylglycerophosphate + H2O <=> Phosphatidylglycerol + Orthophosphate (R02029, EC 3.1.3.27). Catalysed by phosphatidylglycerophosphatase B: LMZ02_09310.
- Phosphatidylglycerol => Cardiolipin. 2 Phosphatidylglycerol <=> Cardiolipin + Glycerol (R07390, EC 2.7.8.-). Catalysed by cardiolipin synthase A/B: cls (LMZ02_02565), cls (LMZ02_12740).

Name of this pathway: Glycerophospholipid metabolism - Paenibacillus macerans
KEGG pathway pmae00564
Class: Metabolism > Lipid metabolism

## Modules complete in this genome
- Phosphatidylethanolamine (PE) biosynthesis, PA => PS => PE (M00093)
